Organism: Globodera pallida. Proteins placed by automatic annotation (unreviewed entries).

Other members. Genes: A0A183C324

Pathway: glycerolipid metabolism (lipid metabolism) in Globodera pallida.
